L-histidine degradation into L-glutamate in Mesorhizobium hungaricum

Class: Amino-acid degradation. Proteins placed by automatic annotation (unreviewed entries).

Sub-pathway: N-formimidoyl-L-glutamate from L-histidine
Step 1 of 3: histidine ammonia-lyase (EC 4.3.1.3). Genes: hutH (QV13_13165, A0A1C2DSF9)
  L-histidine = trans-urocanate + NH4(+) [RHEA:21232]
Step 2 of 3: urocanate hydratase (EC 4.2.1.49). Genes: hutU (QV13_13175, A0A1C2DSD0)
  4-imidazolone-5-propanoate = trans-urocanate + H2O [RHEA:13101]
Step 3 of 3: imidazolonepropionase (EC 3.5.2.7). Genes: hutI (QV13_13160, A0A1C2DSC7)
  4-imidazolone-5-propanoate + H2O = N-formimidoyl-L-glutamate [RHEA:23660]
